A KEGG organism pathway
Organism: Ottowia oryzae (Prokaryotes > Bacteria > Betaproteobacteria > Ottowia)
The steps and any description are KEGG's general ones. This genome's genes are matched to them by orthology.

[Reactions]
* D-Arginine => 5-Guanidino-2-oxopentanoate. D-Arginine + Acceptor + H2O <=> 5-Guanidino-2-oxopentanoate + Ammonia + Reduced acceptor (R11018, EC 1.4.99.6). Catalysed by D-arginine dehydrogenase: C6570_14545.
* D-Ornithine <=> 5-Amino-2-oxopentanoic acid. D-Ornithine + 2-Oxo acid <=> 5-Amino-2-oxopentanoic acid + D-Amino acid (R02459, EC 2.6.1.21). Catalysed by D-alanine transaminase: C6570_02320.
* D-Arginine <=> 5-Guanidino-2-oxopentanoate. D-Arginine + 2-Oxo acid <=> 5-Guanidino-2-oxopentanoate + D-Amino acid (R02924, EC 2.6.1.21). Catalysed by D-alanine transaminase: C6570_02320.
* L-Alanine <=> D-Alanine (R00401, EC 5.1.1.1). Catalysed by alanine racemase: alr (C6570_01090).
* D-Alanine <=> Pyruvate. D-Alanine + 2-Oxoglutarate <=> Pyruvate + D-Glutamate (R01148, EC 2.6.1.21). Catalysed by D-alanine transaminase: C6570_02320.
* D-Alanine => D-Alanyl-D-alanine. ATP + 2 D-Alanine <=> ADP + Orthophosphate + D-Alanyl-D-alanine (R01150, EC 6.3.2.4). Catalysed by D-alanine-D-alanine ligase: C6570_00195.
* D-Alanine <=> Pyruvate. D-Amino acid + Pyruvate <=> 2-Oxo acid + D-Alanine (R01344, EC 2.6.1.21). Catalysed by D-alanine transaminase: C6570_02320.
* D-Glutamine => D-Glutamate. D-Glutamine + H2O <=> D-Glutamate + Ammonia (R01579, EC 3.5.1.2, 3.5.1.38). Catalysed by glutaminase: C6570_10415; glutamin-(asparagin-)ase: C6570_11915, C6570_15760.
* D-Glutamate => UDP-N-acetylmuramoyl-L-alanyl-D-glutamate. ATP + UDP-N-acetylmuramoyl-L-alanine + D-Glutamate <=> ADP + Orthophosphate + UDP-N-acetylmuramoyl-L-alanyl-D-glutamate (R02783, EC 6.3.2.9). Catalysed by UDP-N-acetylmuramoylalanine--D-glutamate ligase: C6570_00215.
* L-Glutamate <=> D-Glutamate (R00260, EC 5.1.1.3). Catalysed by glutamate racemase: murI (C6570_08900), C6570_11200.
* D-Phenylalanine => Phenylpyruvate. D-Phenylalanine + H2O + Quinone <=> Phenylpyruvate + Ammonia + Hydroquinone (R01374, EC 1.4.5.1). Catalysed by D-amino-acid dehydrogenase: C6570_00525, C6570_11440, C6570_14080.
* D-Phenylalanine <=> Phenylpyruvate. D-Phenylalanine + 2-Oxoglutarate <=> Phenylpyruvate + D-Glutamate (R01582, EC 2.6.1.21). Catalysed by D-alanine transaminase: C6570_02320.
* D-Threonine <=> Acetaldehyde + Glycine. D-Threonine <=> Glycine + Acetaldehyde (R08195, EC 4.1.2.42). Catalysed by D-threonine aldolase: C6570_00075.
* LL-2,6-Diaminoheptanedioate <=> meso-2,6-Diaminoheptanedioate (R02735, EC 5.1.1.7). Catalysed by diaminopimelate epimerase: C6570_00290.
* meso-2,6-Diaminoheptanedioate => L-Lysine. meso-2,6-Diaminoheptanedioate <=> L-Lysine + CO2 (R00451, EC 4.1.1.20). Catalysed by diaminopimelate decarboxylase: lysA (C6570_16950).
* D-Lysine => 6-Amino-2-oxohexanoate. D-Lysine + 2-Oxo acid <=> 6-Amino-2-oxohexanoate + D-Amino acid (R02851, EC 2.6.1.21). Catalysed by D-alanine transaminase: C6570_02320.

Name of this pathway: D-Amino acid metabolism - Ottowia oryzae
KEGG pathway otk00470
Class: Metabolism > Metabolism of other amino acids
